Amino acid metabolism > biosynthesis > aspartate family > aspartate-derived amino acids > aspartate-semialdehyde dehydrogenase
Populus trichocarpa, MapMan bin assignment (PLAZA 5.0)

Identifier: 4.1.2.2.2
Parent bin: Amino acid metabolism > biosynthesis > aspartate family > aspartate-derived amino acids

Genes assigned to this bin (2):
- LOC7459100 (uncharacterized LOC7459100)
- LOC7485376 (uncharacterized LOC7485376)
